Organism: Rhodanobacter thiooxydans. Proteins placed by automatic annotation (unreviewed entries).

Sub-pathway: AMP from IMP
Step 1 of 2: adenylosuccinate synthase (EC 6.3.4.4). Genes: purA (RHOFW104T7_09905, A0A154QJD0)
  IMP + L-aspartate + GTP = N(6)-(1,2-dicarboxyethyl)-AMP + GDP + phosphate + 2 H(+) [RHEA:15753]
Step 2 of 2: adenylosuccinate lyase (EC 4.3.2.2). Genes: RHOFW104T7_04915 (A0A154QLM6)
  N(6)-(1,2-dicarboxyethyl)-AMP = fumarate + AMP [RHEA:16853]
  (2S)-2-[5-amino-1-(5-phospho-beta-D-ribosyl)imidazole-4-carboxamido]succinate = 5-amino-1-(5-phospho-beta-D-ribosyl)imidazole-4-carboxamide + fumarate [RHEA:23920]

Pathway: AMP biosynthesis via de novo pathway (purine metabolism) in Rhodanobacter thiooxydans.
